Riboflavin/FAD biosynthesis in Marivivens LCG002

Genome GCF_030264275.1 (Alphaproteobacteria); 7 of 12 orthologous groups present.

- ribA, GTP cyclohydrolase II (COG0807; EC 3.5.4.25): QQG91_RS03800 (WP_285771655.1, 376 aa), QQG91_RS13440 (WP_285770725.1, 357 aa)
  GTP + 4 H2O = 2,5-diamino-6-hydroxy-4-(5-phosphoribosylamino)-pyrimidine + formate + 2 phosphate + 3 H(+)
- RibD1, Diaminohydroxyphosphoribosylaminopyrimidine deaminase (COG0117; EC 3.5.4.26): QQG91_RS03775 (WP_285771650.1, 359 aa)
  2,5-diamino-6-hydroxy-4-(5-phosphoribosylamino)-pyrimidine + H2O + H(+) = 5-amino-6-(5-phospho-D-ribosylamino)uracil + NH4(+)
- RibD2, 5-amino-6-(5-phosphoribosylamino)uracil reductase (COG1985; EC 1.1.1.193): QQG91_RS03775 (WP_285771650.1, 359 aa)
  5-amino-6-(5-phospho-D-ribitylamino)uracil + NADP(+) = 5-amino-6-(5-phospho-D-ribosylamino)uracil + NADPH + H(+)
- RibB, 3,4-dihydroxy-2-butanone 4-phosphate synthase (COG0108; EC 4.1.99.12): QQG91_RS03800 (WP_285771655.1, 376 aa)
  D-ribulose 5-phosphate = (2S)-2-hydroxy-3-oxobutyl phosphate + formate + H(+)
- RibE, 6,7-dimethyl-8-ribityllumazine synthase (COG0054; EC 2.5.1.78): QQG91_RS03595 (WP_285771615.1, 145 aa), QQG91_RS03805 (WP_285771656.1, 177 aa)
  (2S)-2-hydroxy-3-oxobutyl phosphate + 5-amino-6-(D-ribitylamino)uracil = 6,7-dimethyl-8-(1-D-ribityl)lumazine + phosphate + 2 H2O + H(+)
- RibC, Riboflavin synthase (COG0307; EC 2.5.1.9): QQG91_RS03795 (WP_285771654.1, 200 aa)
  2 6,7-dimethyl-8-(1-D-ribityl)lumazine + H(+) = 5-amino-6-(D-ribitylamino)uracil + riboflavin
- RibF1, FAD synthase (COG0196; EC 2.7.7.2): QQG91_RS10505 (WP_285770179.1, 312 aa)
  FMN + ATP + H(+) = FAD + diphosphate
Not found in this genome: gch3 (COG2429), ArfB (COG1402), RibCA (COG1731), RifK (COG1339), RibL (COG0615)
